A KEGG organism pathway
Organism: Kluyvera sp. CRP (Prokaryotes > Bacteria > Enterobacteria > Kluyvera)
The steps and any description are KEGG's general ones. This genome's genes are matched to them by orthology.

[Genes]
* rpsA (K7B04_13495): 30S ribosomal protein S1 [K02945]
* rpsB (K7B04_00575): 30S ribosomal protein S2 [K02967]
* rpsC (K7B04_07380): 30S ribosomal protein S3 [K02982]
* rpsD (K7B04_07470): 30S ribosomal protein S4 [K02986]
* rpsE (K7B04_07435): 30S ribosomal protein S5 [K02988]
* rpsF (K7B04_02615): 30S ribosomal protein S6 [K02990]
* rpsG (K7B04_07315): 30S ribosomal protein S7 [K02992]
* rpsH (K7B04_07420): 30S ribosomal protein S8 [K02994]
* rpsI (K7B04_07795): 30S ribosomal protein S9 [K02996]
* rpsJ (K7B04_07345): 30S ribosomal protein S10 [K02946]
* rpsK (K7B04_07465): 30S ribosomal protein S11 [K02948]
* rpsL (K7B04_07310): 30S ribosomal protein S12 [K02950]
* rpsM (K7B04_07460): 30S ribosomal protein S13 [K02952]
* rpsN (K7B04_07415): 30S ribosomal protein S14 [K02954]
* rpsO (K7B04_08060): 30S ribosomal protein S15 [K02956]
* rpsP (K7B04_23930): 30S ribosomal protein S16 [K02959]
* rpsQ (K7B04_07395): 30S ribosomal protein S17 [K02961]
* rpsR (K7B04_02605): 30S ribosomal protein S18 [K02963]
* rpsS (K7B04_07370): 30S ribosomal protein S19 [K02965]
* rpsT (K7B04_01345): 30S ribosomal protein S20 [K02968]
* rpsU (K7B04_08515): 30S ribosomal protein S21 [K02970]
* rplA (K7B04_03680): 50S ribosomal protein L1 [K02863]
* rplB (K7B04_07365): 50S ribosomal protein L2 [K02886]
* rplC (K7B04_07350): 50S ribosomal protein L3 [K02906]
* rplD (K7B04_07355): 50S ribosomal protein L4 [K02926]
* rplE (K7B04_07410): 50S ribosomal protein L5 [K02931]
* rplF (K7B04_07425): 50S ribosomal protein L6 [K02933]
* rplL (K7B04_03670): 50S ribosomal protein L7/L12 [K02935]
* rplI (K7B04_02600): 50S ribosomal protein L9 [K02939]
* rplJ (K7B04_03675): 50S ribosomal protein L10 [K02864]
* rplK (K7B04_03685): 50S ribosomal protein L11 [K02867]
* rplM (K7B04_07790): 50S ribosomal protein L13 [K02871]
* rplN (K7B04_07400): 50S ribosomal protein L14 [K02874]
* rplO (K7B04_07445): 50S ribosomal protein L15 [K02876]
* rplP (K7B04_07385): 50S ribosomal protein L16 [K02878]
* rplQ (K7B04_07480): 50S ribosomal protein L17 [K02879]
* rplR (K7B04_07430): 50S ribosomal protein L18 [K02881]
* rplS (K7B04_23915): 50S ribosomal protein L19 [K02884]
* rplT (K7B04_18355): 50S ribosomal protein L20 [K02887]
* rplU (K7B04_07950): 50S ribosomal protein L21 [K02888]
* rplV (K7B04_07375): 50S ribosomal protein L22 [K02890]
* rplW (K7B04_07360): 50S ribosomal protein L23 [K02892]
* rplX (K7B04_07405): 50S ribosomal protein L24 [K02895]
* rplY (K7B04_21685): 50S ribosomal protein L25 [K02897]
* rpmA (K7B04_07955): 50S ribosomal protein L27 [K02899]
* rpmB (K7B04_06070): 50S ribosomal protein L28 [K02902]
* rpmC (K7B04_07390): 50S ribosomal protein L29 [K02904]
* rpmD (K7B04_07440): 50S ribosomal protein L30 [K02907]
* rpmE (K7B04_04475): 50S ribosomal protein L31 [K02909]
* K7B04_11450: type B 50S ribosomal protein L31 [K02909]
* rpmF (K7B04_14645): 50S ribosomal protein L32 [K02911]
* rpmG (K7B04_06075): 50S ribosomal protein L33 [K02913]
* rpmH (K7B04_05260): 50S ribosomal protein L34 [K02914]
* rpmI (K7B04_18360): 50S ribosomal protein L35 [K02916]
* ykgO (K7B04_11455): type B 50S ribosomal protein L36 [K02919]
* rpmJ (K7B04_07455): 50S ribosomal protein L36 [K02919]

The pathway described above: Ribosome - Kluyvera sp. CRP
KEGG pathway klu03010
Class: Genetic Information Processing > Translation
